L-arginine biosynthesis in Candidatus Weimeria bifida

Class: Amino-acid biosynthesis. Proteins placed by automatic annotation (unreviewed entries).

Sub-pathway: N(2)-acetyl-L-ornithine from L-glutamate
Step 1 of 4: amino-acid N-acetyltransferase (EC 2.3.1.1); glutamate N-acetyltransferase (EC 2.3.1.35). Genes: argJ (FRC54_06775, A0A6N7J1B2)
  L-glutamate + acetyl-CoA = N-acetyl-L-glutamate + CoA + H(+) [RHEA:24292]
  N(2)-acetyl-L-ornithine + L-glutamate = N-acetyl-L-glutamate + L-ornithine [RHEA:15349]
Step 2 of 4: acetylglutamate kinase (EC 2.7.2.8). Genes: argB (FRC54_06780, A0A6N7J1X9)
  N-acetyl-L-glutamate + ATP = N-acetyl-L-glutamyl 5-phosphate + ADP [RHEA:14629]
Step 3 of 4: N-acetyl-gamma-glutamyl-phosphate reductase (EC 1.2.1.38). Genes: argC (FRC54_01995, A0A6N7IWV4)
  N-acetyl-L-glutamate 5-semialdehyde + phosphate + NADP(+) = N-acetyl-L-glutamyl 5-phosphate + NADPH + H(+) [RHEA:21588]
Step 4 of 4: acetylornithine transaminase (EC 2.6.1.11). Genes: argD (FRC54_06785, A0A6N7J0T8)
  N(2)-acetyl-L-ornithine + 2-oxoglutarate = N-acetyl-L-glutamate 5-semialdehyde + L-glutamate [RHEA:18049]

Sub-pathway: carbamoyl phosphate from bicarbonate
Step 1 of 1: carbamoyl-phosphate synthase (glutamine-hydrolyzing) (EC 6.3.5.5). Genes: carA (FRC54_00750, A0A6N7IXM7)
  hydrogencarbonate + L-glutamine + 2 ATP + H2O = carbamoyl phosphate + L-glutamate + 2 ADP + phosphate + 2 H(+) [RHEA:18633]
  L-glutamine + H2O = L-glutamate + NH4(+) [RHEA:15889]
Step 1 of 1: carbamoyl-phosphate synthase (glutamine-hydrolyzing) (EC 6.3.5.5); carbamoyl-phosphate synthase (ammonia) (EC 6.3.4.16). Genes: carB (FRC54_00745, A0A6N7IW86)
  hydrogencarbonate + L-glutamine + 2 ATP + H2O = carbamoyl phosphate + L-glutamate + 2 ADP + phosphate + 2 H(+) [RHEA:18633]
  hydrogencarbonate + NH4(+) + 2 ATP = carbamoyl phosphate + 2 ADP + phosphate + 2 H(+) [RHEA:18029]

Sub-pathway: L-arginine from L-ornithine and carbamoyl phosphate
Step 2 of 3: argininosuccinate synthase (EC 6.3.4.5). Genes: argG (FRC54_06765, A0A6N7IZ37)
  L-citrulline + L-aspartate + ATP = 2-(N(omega)-L-arginino)succinate + AMP + diphosphate + H(+) [RHEA:10932]
Step 3 of 3: argininosuccinate lyase (EC 4.3.2.1). Genes: argH (FRC54_07075, A0A6N7J1G7)
  2-(N(omega)-L-arginino)succinate = fumarate + L-arginine [RHEA:24020]

Not placed at a step:
Other members. Genes: argR (FRC54_11015, A0A6N7J177)
